Glycerophospholipid metabolism - Abiotrophia defectiva
KEGG pathway adc00564
Organism: Abiotrophia defectiva (Prokaryotes > Bacteria > Bacilli > Abiotrophia)
Genes are placed on KEGG's reference pathway by orthology. The organism may not use every step.
Only part of this genome's gene assignments is listed here.
Class: Metabolism > Lipid metabolism

Phosphatidylethanolamine (PE) biosynthesis, PA => PS => PE (module M00093, complete in this genome)
(1) Phosphatidate => CDP-diacylglycerol. CTP + Phosphatidate <=> Diphosphate + CDP-diacylglycerol (R01799, EC 2.7.7.41). Catalysed by phosphatidate cytidylyltransferase: FOC79_08380.
(2) CDP-diacylglycerol => Phosphatidylserine. CDP-diacylglycerol + L-Serine <=> CMP + Phosphatidylserine (R01800, EC 2.7.8.8). Catalysed by CDP-diacylglycerol---serine O-phosphatidyltransferase: FOC79_02065, FOC79_06100.
(3) Phosphatidylserine => Phosphatidylethanolamine. Phosphatidylserine <=> Phosphatidylethanolamine + CO2 (R02055, EC 4.1.1.65). Catalysed by phosphatidylserine decarboxylase: FOC79_06105.

Further reactions
* 1,2-Diacyl-sn-glycerol => Phosphatidate. ATP + 1,2-Diacyl-sn-glycerol <=> ADP + Phosphatidate (R02240, EC 2.7.1.107). Catalysed by diacylglycerol kinase (ATP): FOC79_08480.
* sn-Glycero-3-phosphocholine => sn-Glycerol 3-phosphate + Choline. sn-Glycero-3-phosphocholine + H2O <=> Choline + sn-Glycerol 3-phosphate (R01030, EC 3.1.4.46). Catalysed by glycerophosphoryl diester phosphodiesterase: FOC79_01915, FOC79_04440, FOC79_07090, FOC79_09065.
* sn-Glycerol 3-phosphate <=> Glycerone phosphate. sn-Glycerol 3-phosphate + NAD+ <=> Glycerone phosphate + NADH + H+ (R00842, EC 1.1.1.94). Catalysed by glycerol-3-phosphate dehydrogenase (NAD(P)+): FOC79_03640.
* 1-Acyl-sn-glycerol 3-phosphate => Phosphatidate. Phosphatidate + CoA <=> 1-Acyl-sn-glycerol 3-phosphate + Acyl-CoA (R02241, EC 2.3.1.51). Catalysed by 1-acyl-sn-glycerol-3-phosphate acyltransferase: FOC79_00075.
* sn-Glycerol 3-phosphate <=> Glycerone phosphate. sn-Glycerol 3-phosphate + NADP+ <=> Glycerone phosphate + NADPH + H+ (R00844, EC 1.1.1.94). Catalysed by glycerol-3-phosphate dehydrogenase (NAD(P)+): FOC79_03640.
* sn-Glycerol 3-phosphate => 1-Acyl-sn-glycerol 3-phosphate. Acyl phosphate + sn-Glycerol 3-phosphate <=> 1-Acyl-sn-glycerol 3-phosphate + Orthophosphate (R12241, EC 2.3.1.275). Catalysed by acyl phosphate:glycerol-3-phosphate acyltransferase: plsY (FOC79_09170).
* sn-Glycero-3-phosphoethanolamine => Ethanolamine + sn-Glycerol 3-phosphate. sn-Glycero-3-phosphoethanolamine + H2O <=> Ethanolamine + sn-Glycerol 3-phosphate (R01470, EC 3.1.4.46). Catalysed by glycerophosphoryl diester phosphodiesterase: FOC79_01915, FOC79_04440, FOC79_07090, FOC79_09065.
* CDP-diacylglycerol => Phosphatidylglycerophosphate. CDP-diacylglycerol + sn-Glycerol 3-phosphate <=> CMP + Phosphatidylglycerophosphate (R01801, EC 2.7.8.5). Catalysed by CDP-diacylglycerol---glycerol-3-phosphate 3-phosphatidyltransferase: pgsA (FOC79_00415).
* Phosphatidylglycerophosphate => Phosphatidylglycerol. Phosphatidylglycerophosphate + H2O <=> Phosphatidylglycerol + Orthophosphate (R02029, EC 3.1.3.27). Catalysed by phosphatidylglycerophosphatase: FOC79_01875.
* Phosphatidylglycerol => Cardiolipin. 2 Phosphatidylglycerol <=> Cardiolipin + Glycerol (R07390, EC 2.7.8.-). Catalysed by cardiolipin synthase A/B: cls (FOC79_02880).

Other genes on the map
* FOC79_02080: alpha/beta hydrolase [K01048; EC 3.1.1.5]

Modules complete in this genome
* Phosphatidylethanolamine (PE) biosynthesis, PA => PS => PE (M00093)
